# Alanine, aspartate and glutamate metabolism - Thiomicrospira sp. S5
KEGG pathway thio00250
Organism: Thiomicrospira sp. S5 (Prokaryotes > Bacteria > other Gammaproteobacteria > Thiomicrospira)
The steps and any description are KEGG's general ones. This genome's genes are matched to them by orthology.
Class: Metabolism > Amino acid metabolism

Reactions
  Succinate semialdehyde => Succinate. Succinate semialdehyde + NAD+ + H2O <=> Succinate + NADH + H+ (R00713, EC 1.2.1.16). Catalysed by succinate-semialdehyde dehydrogenase / glutarate-semialdehyde dehydrogenase: AYJ59_02725, AYJ59_03695, AYJ59_12045.
  Succinate semialdehyde => Succinate. Succinate semialdehyde + NADP+ + H2O <=> Succinate + NADPH + H+ (R00714, EC 1.2.1.16, 1.2.1.79). Catalysed by succinate-semialdehyde dehydrogenase / glutarate-semialdehyde dehydrogenase: AYJ59_02725, AYJ59_03695, AYJ59_12045.
  L-Glutamate <=> Ammonia + 2-Oxoglutarate. L-Glutamate + NADP+ + H2O <=> 2-Oxoglutarate + Ammonia + NADPH + H+ (R00248, EC 1.4.1.13). Catalysed by glutamate synthase (NADPH) large chain: gltB (AYJ59_02360); glutamate synthase (NADPH) small chain: AYJ59_02355.
  L-Glutamine + 2-Oxoglutarate => L-Glutamate. 2 L-Glutamate + NADP+ <=> L-Glutamine + 2-Oxoglutarate + NADPH + H+ (R00114, EC 1.4.1.13). Catalysed by glutamate synthase (NADPH) large chain: gltB; glutamate synthase (NADPH) small chain: AYJ59_02355.
  L-Glutamate => L-Glutamine. ATP + L-Glutamate + Ammonia <=> ADP + Orthophosphate + L-Glutamine (R00253, EC 6.3.1.2). Catalysed by glutamine synthetase: AYJ59_02885, AYJ59_03235, AYJ59_03855, AYJ59_04205, glnA (AYJ59_10505).
  L-Glutamine => Ammonia + L-Glutamate. L-Glutamine + H2O <=> L-Glutamate + Ammonia (R00256, EC 6.3.5.5). Catalysed by carbamoyl-phosphate synthase large subunit: carB (AYJ59_08940); carbamoyl-phosphate synthase small subunit: AYJ59_08945.
  L-Glutamine => Carbamoyl phosphate. 2 ATP + L-Glutamine + HCO3- + H2O <=> 2 ADP + Orthophosphate + L-Glutamate + Carbamoyl phosphate (R00575, EC 6.3.5.5). Catalysed by carbamoyl-phosphate synthase large subunit: carB; carbamoyl-phosphate synthase small subunit: AYJ59_08945.
  L-Glutamine => D-Glucosamine 6-phosphate. L-Glutamine + D-Fructose 6-phosphate <=> L-Glutamate + D-Glucosamine 6-phosphate (R00768, EC 2.6.1.16). Catalysed by glutamine---fructose-6-phosphate transaminase (isomerizing): AYJ59_04915.
  L-Glutamine => 5-Phosphoribosylamine. 5-Phosphoribosylamine + Diphosphate + L-Glutamate <=> L-Glutamine + 5-Phospho-alpha-D-ribose 1-diphosphate + H2O (R01072, EC 2.4.2.14). Catalysed by amidophosphoribosyltransferase: AYJ59_09210.
  L-Aspartate <=> Oxaloacetate. L-Aspartate + 2-Oxoglutarate <=> Oxaloacetate + L-Glutamate (R00355, EC 2.6.1.1). Catalysed by aspartate aminotransferase: AYJ59_04525.
  L-Aspartate => Oxaloacetate. L-Aspartate + H2O + Oxygen <=> Oxaloacetate + Ammonia + Hydrogen peroxide (R00357, EC 1.4.3.16). Catalysed by L-aspartate oxidase: AYJ59_09690.
  L-Asparagine => L-Aspartate. L-Asparagine + H2O <=> L-Aspartate + Ammonia (R00485, EC 3.5.1.1). Catalysed by L-asparaginase: AYJ59_07065.
  L-Aspartate => N6-(1,2-Dicarboxyethyl)-AMP. GTP + IMP + L-Aspartate <=> GDP + Orthophosphate + N6-(1,2-Dicarboxyethyl)-AMP (R01135, EC 6.3.4.4). Catalysed by adenylosuccinate synthase: AYJ59_07860.
  N6-(1,2-Dicarboxyethyl)-AMP => Fumarate. N6-(1,2-Dicarboxyethyl)-AMP <=> Fumarate + AMP (R01083, EC 4.3.2.2). Catalysed by adenylosuccinate lyase: AYJ59_07680.
  L-Aspartate => N-Carbamoyl-L-aspartate. Carbamoyl phosphate + L-Aspartate <=> Orthophosphate + N-Carbamoyl-L-aspartate (R01397, EC 2.1.3.2). Catalysed by aspartate carbamoyltransferase catalytic subunit: pyrB (AYJ59_03070), pyrB (AYJ59_04040).
  L-Aspartate => N-(L-Arginino)succinate. ATP + L-Citrulline + L-Aspartate <=> AMP + Diphosphate + N-(L-Arginino)succinate (R01954, EC 6.3.4.5). Catalysed by argininosuccinate synthase: AYJ59_08770.
  N-(L-Arginino)succinate => Fumarate. N-(L-Arginino)succinate <=> Fumarate + L-Arginine (R01086, EC 4.3.2.1). Catalysed by argininosuccinate lyase: AYJ59_12850.

Other genes on the map
  AYJ59_10180: asparagine synthetase
